UMP biosynthesis via de novo pathway in Gemmobacter caeni

Class: Pyrimidine metabolism. Proteins placed by automatic annotation (unreviewed entries).

Sub-pathway: (S)-dihydroorotate from bicarbonate
Step 1 of 3: carbamoyl-phosphate synthase (glutamine-hydrolyzing) (EC 6.3.5.5); glutaminase (EC 3.5.1.2). Genes: carA (C8N34_101395, A0A2T6BBN9)
  hydrogencarbonate + L-glutamine + 2 ATP + H2O = carbamoyl phosphate + L-glutamate + 2 ADP + phosphate + 2 H(+) [RHEA:18633]
  L-glutamine + H2O = L-glutamate + NH4(+) [RHEA:15889]
Step 1 of 3: carbamoyl-phosphate synthase (glutamine-hydrolyzing) (EC 6.3.5.5); carbamoyl-phosphate synthase (ammonia) (EC 6.3.4.16). Genes: carB (C8N34_101494, A0A2T6BBY3)
  hydrogencarbonate + L-glutamine + 2 ATP + H2O = carbamoyl phosphate + L-glutamate + 2 ADP + phosphate + 2 H(+) [RHEA:18633]
  hydrogencarbonate + NH4(+) + 2 ATP = carbamoyl phosphate + 2 ADP + phosphate + 2 H(+) [RHEA:18029]
Step 2 of 3: aspartate carbamoyltransferase (EC 2.1.3.2). Genes: pyrB (C8N34_105142, A0A2T6B338)
  carbamoyl phosphate + L-aspartate = N-carbamoyl-L-aspartate + phosphate + H(+) [RHEA:20013]
Step 3 of 3: dihydroorotase (EC 3.5.2.3). Genes: pyrC (C8N34_11728, A0A2T6ARC1)
  (S)-dihydroorotate + H2O = N-carbamoyl-L-aspartate + H(+) [RHEA:24296]

Sub-pathway: orotate from (S)-dihydroorotate (quinone route)
Step 1 of 1: dihydroorotate dehydrogenase (quinone) (EC 1.3.5.2). Genes: C8N34_103157 (A0A2T6B6I7)
  (S)-dihydroorotate + a quinone = orotate + a quinol [RHEA:30187]

Sub-pathway: UMP from orotate
Step 1 of 2: orotate phosphoribosyltransferase (EC 2.4.2.10). Genes: pyrE (C8N34_11729, A0A2T6AR94)
  orotidine 5'-phosphate + diphosphate = orotate + 5-phospho-alpha-D-ribose 1-diphosphate [RHEA:10380]
Step 2 of 2: orotidine-5'-phosphate decarboxylase (EC 4.1.1.23). Genes: pyrF (C8N34_104302, A0A2T6B577)
  orotidine 5'-phosphate + H(+) = UMP + CO2 [RHEA:11596]
